EMBL GEMs Halolactibacillus alkaliphilus CGMCC 1 6843: genome-scale metabolic model of Halolactibacillus alkaliphilus CGMCC 1 6843
Built automatically with CarveMe from the RefSeq genome (Machado et al. 2018, PMID 30192979).

The model has 1311 reactions, 971 metabolites and 629 genes. Metabolites by compartment: cytosol 693, extracellular space 152, periplasm 126.
The model file names no subsystems; reactions are grouped by the subsystem or pathway that their identifiers have in BiGG, VMH, KEGG or MetaCyc, so a group may be only a fragment of its pathway.

Subsystems (reactions, genes):
- Exchange and demand reactions: 150, 0
- Glycerophospholipid metabolism: 118, 13
- Transport, Inner Membrane: 85, 33
- Cofactor and Prosthetic Group Biosynthesis: 82, 61
- Cell Envelope Biosynthesis: 82, 24
- Nucleotide Salvage Pathway: 82, 49
- Transport: 80, 102
- Alternate Carbon Metabolism: 79, 73
- Transport, Outer Membrane Porin: 56, 1
- Membrane Lipid Metabolism: 27, 8
- Arginine and proline metabolism: 25, 20
- Inorganic Ion Transport and Metabolism: 25, 10
- Transport, extracellular: 24, 12
- Tyrosine, Tryptophan, and Phenylalanine Metabolism: 20, 22
- Glycolysis / Gluconeogenesis: 20, 31
- Purine and Pyrimidine Biosynthesis: 19, 20
- Methionine Metabolism: 19, 12
- Valine, leucine, and isoleucine metabolism: 15, 11
- Amino acids and related molecules: 15, 14
- Cysteine Metabolism: 13, 13
- Threonine and Lysine Metabolism: 13, 12
- Oxidative Phosphorylation: 13, 11
- Carbohydrates and related molecules: 11, 10
- Reactions with no subsystem: 11, 8
- Pentose phosphate pathway: 11, 15
- Histidine metabolism: 10, 9
- Nucleotides and nucleic acids: 9, 7
- Folate Metabolism: 9, 6
- Pyruvate metabolism: 8, 8
- Glycine and Serine Metabolism: 8, 11
- Transport, Outer Membrane: 7, 1
- Citric Acid Cycle: 6, 4
- Nucleotide Metabolism: 6, 4
- Alanine and Aspartate Metabolism: 6, 7
- Starch and sucrose metabolism: 6, 7
- Sterol Biosynthesis: 6, 3
- Xylan Metabolism: 6, 4
- Methylglyoxal Metabolism: 5, 6
- Pyrimidine metabolism: 5, 3
- Anaplerotic Reactions: 5, 5
- NAD Metabolism: 5, 4
- 4 hydroxyphenylacetate catabolism: 4, 2
- Fatty Acid Metabolism: 4, 0
- Tyrosine metabolism: 3, 1
- Lysine biosynthesis: 3, 2
- Amino Acid Metabolism: 3, 3
- Butanoate metabolism: 3, 2
- Nitrogen metabolism: 3, 2
- Membrane bioenergetics: 3, 2
- Purine metabolism: 3, 2
- Fructose and mannose metabolism: 3, 4
- Energy Metabolism: 3, 1
- Glutamate metabolism: 3, 4
- Glyoxylate Metabolism: 3, 2
- Mannan Metabolism: 3, 1
- Valine, leucine and isoleucine degradation: 3, 4
- PHAs Metabolism: 2, 0
- TCA cycle: 2, 3
- Glycerolipid metabolism: 2, 3
- ATP-driven transport: 2, 3
- Aromatic Compound degradation: 2, 0
- Folate biosynthesis: 2, 2
- Riboflavin metabolism: 2, 2
- Polyprenyl Metabolism: 2, 1
- Galactose metabolism: 2, 2
- Glucan Metabolism: 2, 3
- Glyoxylate and dicarboxylate metabolism: 2, 1
- Central Metabolism: 2, 2
- Laminarine Metabolism: 2, 3
- Sulfur metabolism: 2, 0
- Biomass and maintenance functions: 2, 3
- Benzoate degradation: 1, 1
- Murein Biosynthesis: 1, 1
- Vitamins & Cofactor Biosynthesis: 1, 1
- Propanoate metabolism: 1, 1
- Nucleotides: 1, 1
- Purine metabolism (De novo): 1, 2
- Phenylalanine, tyrosine and tryptophan biosynthesis: 1, 2
- Cellulose Metabolism: 1, 0
- Alternate Carbon and Nitrogen source, Amines and Polyamines Metabolism: 1, 1
- Phenylacetyl-CoA pathway: 1, 0
- Fatty acid synthesis: 1, 0
- Phosphate and sulfur: 1, 0
- Glycine, serine and threonine metabolism: 1, 0
- One carbon pool by folate: 1, 0
- Glutathione metabolism: 1, 1
- Murein Recycling: 1, 1
- Photosynthesis: 1, 1
- Nitrite metabolism: 1, 1
- Phenylalanine metabolism: 1, 0
- Respiration: 1, 1
- Vitamins and Cofactor Biosynthesis: 1, 1
- Putative Transporters: 1, 1
- Starch metabolism: 1, 1
- Raffinose Metabolism: 1, 1
- Secondary transporters: 1, 1
- Alanine, aspartate and glutamate metabolism: 1, 0
- Oxidoreduction of electron transfer metabolites: 1, 0
- FUM transport: 1, 1
- Cofactor and Prosthetic Group Metabolism: 1, 2
- Thiamine metabolism: 1, 1
- Tryptophan metabolism: 1, 3
- Aminosugar metabolism: 1, 2

Biomass reaction Biomass reaction: 0.000215957 10-Formyltetrahydrofolate + 0.497466 L-Alanine + 0.000215957 S-Adenosyl-L-methionine + 0.286451 L-Arginine + 0.233442 L-Asparagine + 0.233442 L-Aspartate + 52.4155 ATP + 0.00504062 Calcium + 0.00504062 Chloride + 0.000557809 Coenzyme A + 9.68419e-05 Co2+ + 0.129292 CTP + 0.000686609 Cu2+ + 0.0886878 L-Cysteine + 0.0253397 DATP + 0.0261638 DCTP + 0.0261638 DGTP + 0.0253397 DTTP + 0.000215957 Flavin adenine dinucleotide oxidized + 0.00650293 Fe2+ + 0.00756142 Fe3+ + 0.254849 L-Glutamine + 0.254849 L-Glutamate + 0.59329 Glycine + 0.208303 GTP + 47.0666 H2O + 0.0917461 L-Histidine + 0.281354 L-Isoleucine + 0.189029 Potassium + 0.436303 L-Leucine + 0.332324 L-Lysine + 0.148832 L-Methionine + 0.00840103 Magnesium + 0.000215957 5,10-Methylenetetrahydrofolate + 0.000669178 Mn2+ + 9.68419e-05 Menaquinol 8 + 0.00177318 Nicotinamide adenine dinucleotide + 0.000432883 Nicotinamide adenine dinucleotide phosphate + 0.179414 L-Phenylalanine + 0.214074 L-Proline + 0.000215957 Pyridoxal 5'-phosphate + 0.000215957 Riboflavin + 0.208977 L-Serine + 0.004201 Sulfate + 0.000215957 5,6,7,8-Tetrahydrofolate + 0.000215957 Thiamine diphosphate + 0.245675 L-Threonine + 0.0550478 L-Tryptophan + 0.133541 L-Tyrosine + 0.0968419 Undecaprenyl-diphospho-N-acetylmuramoyl-(N-acetylglucosamine)-L-ala-D-glu-meso-2,6-diaminopimeloyl-D-ala-D-ala + 0.139553 UTP + 0.409798 L-Valine + 0.000330231 Zinc => 52.2462 ADP + 52.2462 H+ + 52.242 Phosphate + 0.749462 Diphosphate